Organism: Mus musculus (translated from human by orthology)
Evidence: text mining, prediction, high-throughput screens or automatic expansion of pathway diagrams; not curated as such by hand

Text-mined or predicted regulation:
1. [this gene product] ([this gene product]) induces transcription of [this gene product] [ExTRI; PMID 12070081, 20697358, 21757506, 23029345]
2. Barx1 (Homeobox protein BarH-like 1) induces transcription of [this gene product] [ExTRI; PMID 18407260]
3. Hand2 (Heart- and neural crest derivatives-expressed protein 2) induces transcription of [this gene product] [ExTRI; PMID 18407260]
4. Hoxd13 (Homeobox protein Hox-D13) induces transcription of [this gene product] [ExTRI; PMID 18407260]
5. Transcription factors without a cited paper, each regulates transcription of [this gene product]: Cebpa, Ctcf, Egr1, Esr1, Foxa1, Gata3, Prdm14, Stat1, Tfap2c [PAZAR, DoRothEA confidence D]; Ctbp2, Suz12, Tcf12, Znf263 [ENCODE-proximal]

Target: Emx2
Identifier: Q04744
Protein name: Homeobox protein EMX2